One subsystem of Gut microbiome atlas model msp_0874, a genome-scale metabolic model of unclassified Oscillibacter (metagenomic species pangenome msp_0874): 15 reactions.
The model file names no subsystems; reactions are grouped by the subsystem or pathway that their identifiers have in BiGG, VMH, KEGG or MetaCyc, so a group may be only a fragment of its pathway.

1. L-Serine hydro-lyase (adding indoleglycerol-phosphate), EC 4.2.1.20
   L-Serine + indol => H2O + L-Tryptophan  (cytosol)

2. L-Arogenate hydro-lyase (decarboxylating), EC 4.2.1.51, 4.2.1.91
   H+ + Pretyrosine => H2O + CO2 + L-Phenylalanine  (cytosol)

3. Phosphoenolpyruvate:D-erythrose-4-phosphate, EC 2.5.1.54, 4.1.2.15
   H2O + Phosphoenolpyruvate + D-Erythrose4-phosphate => Phosphate + H+ + DAHP  (cytosol)

4. 2-Dehydro-3-deoxy-D-arabino-heptonate 7-phosphate phosphate-lyase, EC 4.2.3.4, 4.6.1.3
   DAHP => Phosphate + H+ + 5-Dehydroquinate  (cytosol)

5. 3-Dehydroquinate hydro-lyase, EC 4.2.1.10
   5-Dehydroquinate => H2O + 3-Dehydroshikimate  (cytosol)

6. Shikimate:NADP+ 5-oxidoreductase, EC 1.1.1.25, 1.1.1.282
   NADP + Shikimate <=> NADPH + H+ + 3-Dehydroshikimate  (cytosol)

7. (1S,2R)-1-C-(indol-3-yl)glycerol 3-phosphate, EC 4.1.2.8, 4.2.1.20
   Glyceraldehyde3-phosphate + indol => Indoleglycerol phosphate  (cytosol)

8. ATP:shikimate 3-phosphotransferase, EC 2.7.1.71
   ATP + Shikimate => ADP + 3-phosphoshikimate  (cytosol)

9. Phosphoenolpyruvate:3-phosphoshikimate, EC 2.5.1.19
   Phosphoenolpyruvate + 3-phosphoshikimate <=> Phosphate + H+ + 5-O--1-Carboxyvinyl-3-phosphoshikimate  (cytosol)

10. 5-O-(1-Carboxyvinyl)-3-phosphoshikimate phosphate-lyase, EC 4.2.3.5
   5-O--1-Carboxyvinyl-3-phosphoshikimate => Phosphate + H+ + Chorismate  (cytosol)

11. Chorismate pyruvate-lyase (amino-accepting), EC 4.1.3.27
   NH3 + Chorismate => H2O + Pyruvate + H+ + Anthranilate  (cytosol)

12. Chorismate pyruvate-lyase (amino-accepting), EC 4.1.3.27
   L-Glutamine + Chorismate => Pyruvate + L-Glutamate + H+ + Anthranilate  (cytosol)

13. Chorismate pyruvatemutase, EC 5.4.99.5
   Chorismate => Prephenate  (cytosol)

14. Prephenate hydro-lyase (decarboxylating), EC 4.2.1.51, 4.2.1.91
   H+ + Prephenate => H2O + CO2 + Phenylpyruvate  (cytosol)

15. Prephenate:NAD+ oxidoreductase(decarboxylating), EC 1.3.1.12, 1.3.1.43, 1.3.1.52
   NAD + Prephenate => NADH + CO2 + p-hydroxyphenylpyruvate  (cytosol)

Subsystem: Phenylalanine, tyrosine and tryptophan biosynthesis